Organism: Parasutterella excrementihominis YIT 11859. Proteins placed by automatic annotation (unreviewed entries).

Other members. Genes: HMPREF9439_00828 (F3QIS8)

Pathway: L-histidine degradation into L-glutamate (amino-acid degradation) in Parasutterella excrementihominis YIT 11859.
